MapMan bin: Protein biosynthesis > ribosome biogenesis > rRNA biosynthesis > post-transcriptional rRNA modification > methylation > C/D small nucleolar ribonucleoprotein (snoRNP) rRNA methylation complex > auxiliary assembly component NUFIP
Species: Gossypium hirsutum
Database: MapMan bin assignment (PLAZA 5.0)
Identifier: 17.1.1.2.1.5.5
Parent bin: Protein biosynthesis > ribosome biogenesis > rRNA biosynthesis > post-transcriptional rRNA modification > methylation > C/D small nucleolar ribonucleoprotein (snoRNP) rRNA methylation complex

Genes assigned to this bin (2):
- Gohir.A06G171400
- Gohir.D06G179500
